MapMan bin: Cell wall organisation > hemicellulose > xyloglucan > modification and degradation > xyloglucan endotransglucosylase/hydrolase
Species: Beta vulgaris
Database: MapMan bin assignment (PLAZA 5.0)
Identifier: 21.2.1.2.6
Parent bin: Cell wall organisation > hemicellulose > xyloglucan > modification and degradation

Genes assigned to this bin (2):
- EL10Ac7g16656
- EL10Ac9g22599
